Spipo28G0010500 targets (part 2 of 3)
Spirodela polyrhiza, PlantRegMap

Method: promoter scan with the factor's binding motif, no further support

Genes with the motif in their promoter, continued:
Spipo14G0030800 Spipo11G0036200 Spipo5G0048100 Spipo23G0026300 Spipo9G0028500 Spipo18G0036100 Spipo3G0111800 Spipo3G0029400 Spipo1G0085900 Spipo2G0003800 Spipo20G0035900 Spipo9G0017300 Spipo9G0038300 Spipo0G0175500 Spipo0G0104400 Spipo20G0014100 Spipo9G0027300 Spipo22G0029200 Spipo14G0052800 Spipo11G0003100 Spipo6G0048700 Spipo11G0025000 Spipo22G0036400 Spipo14G0037100 Spipo0G0066900
Spipo4G0045700 Spipo6G0028200 Spipo2G0021300 Spipo24G0009200 Spipo11G0062500 Spipo9G0052900 Spipo31G0013300 Spipo3G0110800 Spipo9G0055300 Spipo0G0019400 Spipo24G0010700 Spipo0G0140200 Spipo7G0014700 Spipo22G0002300 Spipo15G0046400 Spipo1G0010300 Spipo0G0154900 Spipo0G0123900 Spipo2G0092900 Spipo11G0000700 Spipo28G0000900 Spipo10G0009000 Spipo6G0028300 Spipo24G0012700 Spipo9G0028000
Spipo16G0042800 Spipo2G0047800 Spipo13G0003000 Spipo5G0045400 Spipo0G0014400 Spipo0G0001300 Spipo11G0063300 Spipo0G0147800 Spipo2G0050100 Spipo31G0011400 Spipo19G0000900 Spipo7G0043500 Spipo10G0018700 Spipo1G0021300 Spipo5G0030500 Spipo3G0043500 Spipo29G0022500 Spipo15G0033000 Spipo15G0006200 Spipo2G0065000 Spipo6G0036600 Spipo16G0037500 Spipo24G0008900 Spipo14G0057500 Spipo10G0014200
Spipo3G0055700 Spipo9G0053700 Spipo17G0028400 Spipo22G0034500 Spipo18G0000900 Spipo1G0117700 Spipo9G0043300 Spipo5G0013200 Spipo2G0042100 Spipo23G0006700 Spipo12G0010000 Spipo13G0036400 Spipo23G0039400 Spipo13G0033900 Spipo5G0050400 Spipo10G0017000 Spipo22G0005800 Spipo0G0090700 Spipo11G0052000 Spipo3G0017400 Spipo5G0016300 Spipo6G0027400 Spipo8G0055400 Spipo29G0005400 Spipo0G0138700
Spipo6G0024900 Spipo1G0040300 Spipo17G0015200 Spipo16G0000600 Spipo4G0108300 Spipo12G0052100 Spipo28G0018600 Spipo8G0055200 Spipo0G0081700 Spipo13G0022100 Spipo18G0023600 Spipo2G0120400 Spipo16G0010800 Spipo1G0048900 Spipo1G0119000 Spipo0G0011200 Spipo13G0007900 Spipo11G0024000 Spipo9G0001200 Spipo3G0030000 Spipo1G0124100 Spipo32G0007200 Spipo3G0004800 Spipo13G0057300 Spipo12G0049600
Spipo4G0026800 Spipo23G0022900 Spipo0G0047900 Spipo31G0006400 Spipo3G0093300 Spipo6G0045600 Spipo17G0019300 Spipo0G0126800 Spipo13G0038300 Spipo7G0036000 Spipo0G0162200 Spipo1G0024700 Spipo20G0037300 Spipo1G0043000 Spipo5G0064800 Spipo1G0019300 Spipo4G0059300 Spipo0G0083000 Spipo18G0036900 Spipo0G0148300 Spipo11G0015800 Spipo26G0013700 Spipo12G0051000 Spipo4G0026700 Spipo11G0010400
Spipo2G0037200 Spipo30G0010800 Spipo18G0030700 Spipo5G0064000 Spipo9G0007400 Spipo0G0083100 Spipo8G0050800 Spipo3G0023900 Spipo6G0001100 Spipo22G0008300 Spipo3G0093100 Spipo0G0180600 Spipo29G0019900 Spipo14G0017500 Spipo17G0000100 Spipo4G0108200 Spipo15G0035500 Spipo18G0013900 Spipo6G0044200 Spipo18G0027600 Spipo12G0060300 Spipo9G0035000 Spipo1G0039000 Spipo6G0002200 Spipo2G0060200
Spipo12G0009900 Spipo8G0028700 Spipo1G0018200 Spipo8G0070100 Spipo15G0033500 Spipo17G0027000 Spipo9G0037900 Spipo0G0053100 Spipo1G0079300 Spipo1G0027600 Spipo7G0012300 Spipo6G0074600 Spipo22G0031700 Spipo1G0029800 Spipo32G0004400 Spipo32G0003200 Spipo23G0024400 Spipo22G0003800 Spipo7G0025500 Spipo17G0012000 Spipo20G0008200 Spipo0G0032700 Spipo21G0029000 Spipo27G0019500 Spipo23G0017600
Spipo7G0069300 Spipo6G0050300 Spipo6G0023100 Spipo4G0098700 Spipo2G0077500 Spipo11G0032100 Spipo11G0038000 Spipo11G0018100 Spipo0G0013700 Spipo11G0035300 Spipo0G0168400 Spipo16G0049400 Spipo16G0035000 Spipo11G0009900 Spipo14G0009300 Spipo23G0039600 Spipo12G0063900 Spipo2G0044900 Spipo9G0009200 Spipo2G0115100 Spipo15G0026100 Spipo21G0024600 Spipo0G0140100 Spipo20G0029400 Spipo17G0046800
Spipo15G0043400 Spipo8G0018100 Spipo3G0106200 Spipo24G0003300 Spipo6G0030900 Spipo20G0000900 Spipo8G0033600 Spipo0G0172000 Spipo21G0020600 Spipo9G0046100 Spipo1G0029900 Spipo9G0047700 Spipo2G0049000 Spipo14G0003500 Spipo1G0070900 Spipo13G0000700 Spipo1G0121500 Spipo28G0026000 Spipo24G0029400 Spipo1G0110200 Spipo17G0044000 Spipo31G0004700 Spipo4G0006100 Spipo8G0052200 Spipo0G0056400
Spipo8G0010500 Spipo11G0028400 Spipo2G0010900 Spipo0G0163200 Spipo27G0012700 Spipo8G0015500 Spipo20G0018000 Spipo31G0003300 Spipo19G0001400 Spipo19G0025700 Spipo29G0022100 Spipo6G0039100 Spipo11G0062400 Spipo7G0052000 Spipo0G0074200 Spipo0G0087000 Spipo16G0053500 Spipo3G0074000 Spipo8G0056900 Spipo4G0019200 Spipo0G0072600 Spipo16G0047400 Spipo11G0000100 Spipo29G0018600 Spipo15G0048400
Spipo7G0053000 Spipo3G0097300 Spipo5G0057500 Spipo14G0054400 Spipo14G0011700 Spipo0G0112600 Spipo1G0082600 Spipo9G0026600 Spipo12G0043800 Spipo3G0103400 Spipo5G0063000 Spipo0G0147200 Spipo29G0028700 Spipo15G0023800 Spipo7G0003400 Spipo20G0006800 Spipo21G0024800 Spipo2G0038200 Spipo15G0022300 Spipo2G0016300 Spipo16G0012800 Spipo8G0011700 Spipo4G0091400 Spipo3G0072800 Spipo29G0028900
Spipo18G0018500 Spipo9G0032600 Spipo0G0024200 Spipo20G0008800 Spipo1G0020000 Spipo11G0064400 Spipo12G0046900 Spipo6G0049500 Spipo12G0017100 Spipo16G0023500 Spipo11G0045800 Spipo20G0033900 Spipo2G0106800 Spipo14G0009800 Spipo0G0050200 Spipo14G0043200 Spipo19G0024300 Spipo1G0014100 Spipo4G0113900 Spipo10G0037800 Spipo19G0008000 Spipo5G0003200 Spipo9G0005700 Spipo24G0002500 Spipo0G0118000
Spipo26G0025400 Spipo3G0051200 Spipo10G0053100 Spipo5G0067200 Spipo16G0050700 Spipo7G0050200 Spipo1G0117300 Spipo11G0061400 Spipo25G0010800 Spipo5G0040000 Spipo0G0146900 Spipo31G0009600 Spipo16G0017000 Spipo3G0062300 Spipo2G0060000 Spipo0G0181200 Spipo9G0012600 Spipo0G0076000 Spipo12G0060700 Spipo24G0013400 Spipo32G0007000 Spipo0G0043200 Spipo19G0034200 Spipo19G0016400 Spipo15G0048300
Spipo8G0031400 Spipo1G0034600 Spipo23G0019600 Spipo24G0016500 Spipo20G0035800 Spipo17G0014500 Spipo10G0030000 Spipo28G0005800 Spipo1G0022300 Spipo10G0056200 Spipo31G0002900 Spipo21G0001900 Spipo19G0011500 Spipo9G0006200 Spipo14G0038200 Spipo0G0047300 Spipo14G0010400 Spipo4G0009100 Spipo4G0073400 Spipo10G0043500 Spipo0G0079300 Spipo12G0053600 Spipo8G0066800 Spipo18G0027400 Spipo1G0096400
Spipo13G0038700 Spipo4G0026500 Spipo16G0023400 Spipo4G0063100 Spipo21G0033000 Spipo22G0033800 Spipo4G0013000 Spipo1G0026600 Spipo20G0016900 Spipo10G0013800 Spipo1G0085600 Spipo17G0046400 Spipo13G0010000 Spipo0G0062100 Spipo13G0036700 Spipo5G0064900 Spipo14G0025600 Spipo17G0016800 Spipo19G0033800 Spipo3G0006000 Spipo2G0108800 Spipo3G0100900 Spipo10G0035600 Spipo8G0017400 Spipo14G0055900
Spipo5G0053300 Spipo24G0006500 Spipo1G0087700 Spipo28G0016900 Spipo4G0013700 Spipo1G0036100 Spipo23G0017800 Spipo14G0047700 Spipo7G0014400 Spipo4G0004900 Spipo2G0059300 Spipo14G0020400 Spipo23G0024600 Spipo5G0048300 Spipo3G0052700 Spipo13G0004500 Spipo6G0064900 Spipo1G0097400 Spipo16G0033800 Spipo1G0093100 Spipo4G0001200 Spipo4G0116800 Spipo7G0025900 Spipo10G0024100 Spipo9G0053600
Spipo3G0078200 Spipo26G0012000 Spipo7G0004000 Spipo30G0005000 Spipo3G0041100 Spipo15G0011700 Spipo0G0095300 Spipo7G0001700 Spipo3G0017200 Spipo0G0095100 Spipo19G0032700 Spipo29G0001700 Spipo23G0035200 Spipo0G0149300 Spipo4G0007100 Spipo2G0031400 Spipo8G0037700 Spipo5G0020400 Spipo6G0073100 Spipo5G0010000 Spipo17G0001500 Spipo4G0036800 Spipo4G0051100 Spipo21G0017500 Spipo17G0000400
Spipo15G0037400 Spipo6G0003300 Spipo0G0063200 Spipo12G0048600 Spipo19G0008400 Spipo6G0045700 Spipo23G0035300 Spipo14G0038800 Spipo14G0017700 Spipo17G0016300 Spipo28G0021700 Spipo1G0076300 Spipo12G0003800 Spipo16G0043500 Spipo9G0029800 Spipo4G0044800 Spipo3G0050900 Spipo1G0078400 Spipo16G0015100 Spipo7G0026200 Spipo30G0013900 Spipo5G0010400 Spipo13G0043200 Spipo29G0005500 Spipo19G0020600
Spipo2G0082800 Spipo1G0007300 Spipo30G0004000 Spipo0G0082700 Spipo17G0033600 Spipo12G0017200 Spipo30G0015100 Spipo24G0012900 Spipo7G0061800 Spipo14G0037000 Spipo0G0101100 Spipo0G0139500 Spipo30G0006800 Spipo8G0027900 Spipo6G0075900 Spipo9G0012100 Spipo17G0028700 Spipo3G0045100 Spipo31G0004800 Spipo4G0043100 Spipo0G0154000 Spipo17G0050400 Spipo28G0011300 Spipo10G0048500 Spipo1G0098500
Spipo1G0084700 Spipo1G0067900 Spipo0G0076100 Spipo18G0013800 Spipo19G0024500 Spipo31G0011600 Spipo5G0036500 Spipo0G0154200 Spipo12G0009400 Spipo23G0037000 Spipo22G0039400 Spipo0G0127800 Spipo9G0001900 Spipo1G0125400 Spipo4G0071100 Spipo28G0012500 Spipo11G0057500 Spipo4G0107100 Spipo14G0030000 Spipo3G0018900 Spipo16G0056300 Spipo8G0028300 Spipo12G0002500 Spipo11G0027800 Spipo15G0011600
Spipo5G0006200 Spipo7G0044800 Spipo32G0007500 Spipo2G0005300 Spipo19G0017400 Spipo4G0081500 Spipo3G0021000 Spipo24G0029600 Spipo28G0020600 Spipo5G0011600 Spipo13G0013400 Spipo20G0012600 Spipo29G0003800 Spipo0G0133400 Spipo22G0007100 Spipo27G0013200 Spipo14G0042700 Spipo6G0054500 Spipo8G0058100 Spipo11G0029200 Spipo0G0183800 Spipo5G0056900 Spipo20G0033000 Spipo8G0050700 Spipo17G0000300
Spipo1G0062200 Spipo1G0071500 Spipo11G0061600 Spipo4G0086200 Spipo12G0035800 Spipo7G0012600 Spipo29G0014400 Spipo11G0018400 Spipo0G0035600 Spipo11G0030500 Spipo6G0006900 Spipo4G0080100 Spipo9G0008700 Spipo11G0056700 Spipo20G0022600 Spipo23G0039300 Spipo3G0092400 Spipo13G0034300 Spipo30G0014300 Spipo12G0019500 Spipo5G0069300 Spipo0G0184100 Spipo24G0030100 Spipo23G0021300 Spipo19G0038000
Spipo0G0080500 Spipo10G0053400 Spipo6G0039500 Spipo5G0011500 Spipo9G0047900 Spipo26G0028800 Spipo7G0008800 Spipo9G0029900 Spipo18G0016100 Spipo10G0056300 Spipo8G0056000 Spipo0G0157400 Spipo0G0135900 Spipo3G0076200 Spipo22G0028400 Spipo13G0030600 Spipo13G0007100 Spipo7G0031200 Spipo19G0032300 Spipo2G0011500 Spipo1G0096000 Spipo18G0028000 Spipo12G0010800 Spipo15G0020400 Spipo11G0012700
Spipo4G0005400 Spipo18G0035300 Spipo23G0042300 Spipo8G0065400 Spipo24G0031200 Spipo20G0037500 Spipo19G0019500 Spipo5G0050300 Spipo0G0006100 Spipo0G0084900 Spipo11G0043500 Spipo25G0009200 Spipo5G0004300 Spipo26G0026300 Spipo14G0053800 Spipo22G0012300 Spipo30G0013400 Spipo16G0039000 Spipo11G0041500 Spipo6G0055700 Spipo2G0044600 Spipo3G0076800 Spipo24G0031700 Spipo6G0069600 Spipo1G0103400
Spipo28G0025400 Spipo3G0084400 Spipo13G0051200 Spipo26G0017300 Spipo1G0049500 Spipo4G0040400 Spipo0G0116800 Spipo6G0070700 Spipo4G0048800 Spipo16G0031000 Spipo15G0010200 Spipo19G0036500 Spipo6G0071200 Spipo11G0060600 Spipo0G0008600 Spipo1G0007200 Spipo30G0002800 Spipo22G0039000 Spipo15G0016300 Spipo9G0026900 Spipo14G0046300 Spipo16G0028800 Spipo1G0008900 Spipo9G0025900 Spipo2G0039400
Spipo0G0093300 Spipo4G0077900 Spipo5G0070300 Spipo6G0015000 Spipo8G0024600 Spipo24G0005200 Spipo5G0041900 Spipo12G0064000 Spipo4G0102600 Spipo3G0114000 Spipo6G0068700 Spipo21G0035700 Spipo20G0009600 Spipo4G0012900 Spipo1G0013000 Spipo23G0019800 Spipo16G0033200 Spipo18G0026200 Spipo3G0086500 Spipo6G0007400 Spipo23G0019700 Spipo16G0013400 Spipo10G0004500 Spipo17G0016400 Spipo8G0071000
Spipo8G0054700 Spipo1G0062000 Spipo28G0025000 Spipo9G0051500 Spipo0G0036800 Spipo0G0093900 Spipo0G0172900 Spipo5G0023700 Spipo18G0014600 Spipo10G0049500 Spipo10G0001400 Spipo29G0024300 Spipo5G0069900 Spipo1G0003500 Spipo0G0052200 Spipo4G0096600 Spipo11G0043900 Spipo11G0032200 Spipo10G0046700 Spipo13G0032200 Spipo12G0058700 Spipo1G0076500 Spipo0G0085400 Spipo0G0066000 Spipo0G0154400
Spipo16G0055400 Spipo2G0080000 Spipo0G0105100 Spipo29G0020800 Spipo0G0029700 Spipo3G0110700 Spipo3G0020600 Spipo10G0017200 Spipo9G0007800 Spipo1G0029100 Spipo0G0122800 Spipo13G0024000 Spipo3G0100300 Spipo28G0021100 Spipo5G0043700 Spipo8G0029400 Spipo7G0012800 Spipo0G0019500 Spipo15G0001400 Spipo0G0179300 Spipo29G0010100 Spipo0G0188200 Spipo3G0066500 Spipo18G0036500 Spipo0G0146800
Spipo9G0000800 Spipo1G0019400 Spipo0G0137700 Spipo15G0047000 Spipo16G0021800 Spipo1G0063100 Spipo4G0011700 Spipo7G0010100 Spipo8G0014000 Spipo0G0175100 Spipo6G0043200 Spipo11G0052200 Spipo1G0075000 Spipo17G0040900 Spipo32G0002400 Spipo7G0061900 Spipo5G0069500 Spipo8G0010400 Spipo17G0039900 Spipo5G0067400 Spipo32G0001000 Spipo17G0000700 Spipo2G0102600 Spipo19G0017000 Spipo0G0154600
Spipo2G0116300 Spipo22G0017800 Spipo0G0053500 Spipo14G0047800 Spipo4G0007500 Spipo19G0030800 Spipo17G0014000 Spipo18G0006600 Spipo2G0057800 Spipo9G0028200 Spipo23G0032000 Spipo2G0084400 Spipo2G0046400 Spipo2G0064700 Spipo11G0001200 Spipo10G0021700 Spipo3G0032800 Spipo20G0032800 Spipo24G0003700 Spipo0G0053300 Spipo1G0008800 Spipo6G0057200 Spipo5G0053900 Spipo27G0008000 Spipo10G0035400
Spipo8G0069900 Spipo1G0046500 Spipo24G0002800 Spipo1G0024800 Spipo12G0015900 Spipo0G0113200 Spipo29G0025200 Spipo25G0019000 Spipo0G0054900 Spipo26G0028700 Spipo0G0007900 Spipo4G0097500 Spipo17G0028600 Spipo26G0004100 Spipo4G0084700 Spipo16G0014300 Spipo24G0025000 Spipo15G0029100 Spipo4G0078000 Spipo6G0009500 Spipo3G0016700 Spipo18G0038900 Spipo23G0021200 Spipo6G0053100 Spipo24G0025900
Spipo23G0042500 Spipo9G0021100 Spipo1G0124200 Spipo7G0059700 Spipo8G0007400 Spipo7G0015000 Spipo4G0087200 Spipo25G0015800 Spipo8G0055500 Spipo1G0094000 Spipo7G0056100 Spipo4G0013300 Spipo0G0036000 Spipo2G0031000 Spipo15G0024900 Spipo3G0020800 Spipo3G0048600 Spipo5G0030900 Spipo2G0013000 Spipo21G0027000 Spipo1G0074800 Spipo15G0031500 Spipo10G0016600 Spipo2G0049500 Spipo22G0041700
Spipo3G0088300 Spipo1G0096500 Spipo2G0087500 Spipo15G0022700 Spipo9G0004300 Spipo11G0000900 Spipo9G0042700 Spipo0G0137500 Spipo0G0028800 Spipo7G0043600 Spipo11G0063500 Spipo32G0004500 Spipo20G0009000 Spipo3G0048800 Spipo18G0015000 Spipo18G0018600 Spipo9G0011000 Spipo2G0107700 Spipo10G0015300 Spipo15G0045300 Spipo6G0065100 Spipo3G0097500 Spipo4G0040900 Spipo10G0005900 Spipo1G0015800
Spipo24G0025500 Spipo7G0031400 Spipo0G0165400 Spipo3G0056100 Spipo14G0050400 Spipo10G0032500 Spipo0G0154500 Spipo11G0046000 Spipo0G0160600 Spipo28G0009700 Spipo7G0036800 Spipo14G0028600 Spipo23G0019900 Spipo3G0110300 Spipo30G0001000 Spipo3G0017700 Spipo13G0000100 Spipo2G0070500 Spipo1G0031100 Spipo14G0036700 Spipo7G0037800 Spipo2G0079600 Spipo2G0064600 Spipo5G0045200 Spipo26G0028900
Spipo1G0030200 Spipo2G0115500 Spipo15G0009300 Spipo3G0025000 Spipo3G0080300 Spipo0G0002300 Spipo6G0077500 Spipo1G0090200 Spipo26G0022800 Spipo19G0032800 Spipo32G0002000 Spipo2G0069900 Spipo6G0053200 Spipo6G0066000 Spipo11G0042100 Spipo28G0013100 Spipo1G0088800 Spipo20G0034600 Spipo2G0035800 Spipo24G0025400 Spipo11G0051300 Spipo5G0006600 Spipo11G0020000 Spipo3G0107400 Spipo8G0031100
Spipo3G0061400 Spipo8G0035900 Spipo2G0063200 Spipo16G0029500 Spipo16G0018400 Spipo11G0048600 Spipo14G0019400 Spipo5G0060800 Spipo8G0040000 Spipo4G0066400 Spipo23G0031000 Spipo3G0041400 Spipo28G0008300 Spipo12G0008200 Spipo23G0029900 Spipo12G0024700 Spipo21G0038100 Spipo7G0068600 Spipo4G0094900 Spipo4G0063200 Spipo20G0006900 Spipo13G0017300 Spipo21G0014700 Spipo10G0020600 Spipo0G0177000
Spipo4G0047700 Spipo6G0036400 Spipo4G0066300 Spipo22G0035000 Spipo13G0001600 Spipo2G0067000 Spipo6G0011600 Spipo3G0014100 Spipo1G0100000 Spipo3G0079500 Spipo16G0018100 Spipo7G0013900 Spipo21G0027300 Spipo7G0035400 Spipo21G0025500 Spipo16G0022000 Spipo1G0016100 Spipo11G0047100 Spipo20G0020500 Spipo24G0021900 Spipo7G0052300 Spipo14G0012700 Spipo6G0049900 Spipo1G0105200 Spipo25G0014400
Spipo17G0009500 Spipo14G0050100 Spipo1G0017100 Spipo23G0026700 Spipo8G0046800 Spipo12G0025700 Spipo23G0031100 Spipo6G0054700 Spipo24G0032100 Spipo4G0087800 Spipo20G0029300 Spipo16G0049700 Spipo25G0007700 Spipo8G0056700 Spipo1G0085700 Spipo3G0007800 Spipo7G0045800 Spipo19G0005200 Spipo11G0058700 Spipo24G0018000 Spipo26G0009000 Spipo0G0160300 Spipo8G0037600 Spipo0G0075800 Spipo29G0027100
Spipo0G0111700 Spipo30G0016100 Spipo22G0038600 Spipo11G0040000 Spipo17G0022900 Spipo5G0060900 Spipo13G0023900 Spipo11G0015100 Spipo0G0009000 Spipo2G0042900 Spipo18G0019700 Spipo0G0077600 Spipo3G0076000 Spipo0G0062000 Spipo17G0002500 Spipo20G0027900 Spipo9G0024000 Spipo11G0009300 Spipo19G0021200 Spipo30G0009500 Spipo0G0163700 Spipo4G0052000 Spipo19G0020000 Spipo9G0025300 Spipo12G0050300
Spipo1G0107700 Spipo21G0009900 Spipo5G0057900 Spipo11G0061300 Spipo22G0004600 Spipo9G0017800 Spipo17G0028300 Spipo13G0014900 Spipo11G0059200 Spipo5G0067800 Spipo26G0003900 Spipo27G0019600 Spipo12G0004000 Spipo4G0102000 Spipo14G0039900 Spipo18G0013700 Spipo30G0006600 Spipo29G0015000 Spipo7G0058200 Spipo13G0012100 Spipo1G0003100 Spipo16G0018000 Spipo0G0174900 Spipo0G0022900 Spipo0G0136900
Spipo1G0037300 Spipo30G0004900 Spipo1G0058000 Spipo12G0002200 Spipo7G0059000 Spipo16G0038300 Spipo23G0012300 Spipo14G0030500 Spipo13G0020000 Spipo0G0098800 Spipo17G0038000 Spipo0G0145300 Spipo13G0010400 Spipo9G0011600 Spipo2G0005000 Spipo15G0004800 Spipo2G0096200 Spipo20G0010900 Spipo11G0021700 Spipo18G0011400 Spipo10G0047600 Spipo3G0088400 Spipo6G0037300 Spipo4G0067600 Spipo8G0038000
Spipo23G0036700 Spipo0G0066100 Spipo7G0067700 Spipo11G0044900 Spipo5G0065900 Spipo16G0001200 Spipo2G0117400 Spipo9G0027000 Spipo1G0000400 Spipo4G0046300 Spipo11G0003200 Spipo16G0047200 Spipo18G0029500 Spipo5G0044700 Spipo18G0012200 Spipo3G0039500 Spipo0G0081400 Spipo1G0111500 Spipo11G0048400 Spipo22G0019800 Spipo13G0032300 Spipo4G0058000 Spipo16G0000800 Spipo0G0034000 Spipo11G0028100
Spipo27G0009800 Spipo1G0050600 Spipo15G0011000 Spipo6G0067500 Spipo14G0018600 Spipo5G0061200 Spipo15G0040500 Spipo3G0037400 Spipo11G0026900 Spipo12G0062700 Spipo8G0013300 Spipo5G0018400 Spipo1G0089700 Spipo1G0082000 Spipo26G0011800 Spipo13G0008000 Spipo22G0040600 Spipo14G0042900 Spipo16G0036000 Spipo1G0067200 Spipo12G0057900 Spipo1G0074700 Spipo11G0004400 Spipo3G0089200 Spipo0G0010200
Spipo21G0015700 Spipo7G0034500 Spipo5G0071700 Spipo5G0012000 Spipo23G0025300 Spipo5G0007500 Spipo19G0032200 Spipo23G0003300 Spipo4G0028700 Spipo10G0045900 Spipo13G0002700 Spipo17G0030400 Spipo13G0017400 Spipo4G0107600 Spipo22G0035300 Spipo25G0005500 Spipo10G0022700 Spipo0G0006300 Spipo9G0032900 Spipo2G0045500 Spipo7G0058300 Spipo6G0035000 Spipo6G0019400 Spipo2G0100600 Spipo5G0026600
Spipo7G0055900 Spipo2G0079500 Spipo11G0045300 Spipo7G0045400 Spipo10G0003100 Spipo31G0011000 Spipo2G0093600 Spipo20G0020000 Spipo17G0015500 Spipo0G0008800 Spipo21G0032000 Spipo13G0033800 Spipo0G0120700 Spipo21G0010500 Spipo32G0008100 Spipo17G0018200 Spipo15G0006600 Spipo1G0030300 Spipo1G0072300 Spipo1G0070100 Spipo17G0039100 Spipo16G0039300 Spipo12G0040200 Spipo1G0092700 Spipo6G0077200
Spipo22G0029400 Spipo3G0030800 Spipo19G0006000 Spipo9G0054900 Spipo6G0048200 Spipo0G0043600 Spipo15G0018800 Spipo17G0018700 Spipo0G0159500 Spipo15G0010500 Spipo27G0015100 Spipo0G0029600 Spipo28G0004600 Spipo1G0003400 Spipo22G0012900 Spipo13G0008300 Spipo1G0050800 Spipo12G0063000 Spipo22G0030100 Spipo4G0114600 Spipo0G0023300 Spipo6G0046900 Spipo5G0051100 Spipo5G0006500 Spipo22G0026700
Spipo1G0103300 Spipo4G0040100 Spipo21G0034100 Spipo16G0025000 Spipo7G0018700 Spipo19G0030600 Spipo9G0004600 Spipo24G0020500 Spipo20G0019400 Spipo6G0000100 Spipo4G0113500 Spipo14G0019500 Spipo14G0056400 Spipo18G0005100 Spipo9G0060400 Spipo12G0039200 Spipo7G0013400 Spipo11G0044500 Spipo21G0007500 Spipo2G0112500 Spipo18G0035800 Spipo0G0104000 Spipo15G0029000 Spipo18G0031300 Spipo16G0048300
Spipo3G0087200 Spipo2G0020000 Spipo7G0033000 Spipo20G0032400 Spipo20G0024200 Spipo0G0052500 Spipo9G0015200 Spipo28G0023300 Spipo5G0012800 Spipo14G0044500 Spipo13G0007200 Spipo14G0056900 Spipo23G0026800 Spipo3G0049500 Spipo30G0002100 Spipo0G0132100 Spipo2G0085300 Spipo14G0041900 Spipo15G0035000 Spipo12G0016400 Spipo1G0120900 Spipo18G0033400 Spipo1G0105700 Spipo8G0047300 Spipo2G0011800
Spipo26G0027200 Spipo13G0039500 Spipo17G0038800 Spipo22G0012700 Spipo8G0055600 Spipo23G0039800 Spipo23G0036000 Spipo0G0030800 Spipo2G0039800 Spipo19G0006100 Spipo15G0042900 Spipo13G0055500 Spipo20G0011100 Spipo0G0115800 Spipo5G0010100 Spipo1G0015900 Spipo0G0058100 Spipo3G0081300 Spipo5G0038800 Spipo20G0028200 Spipo1G0071800 Spipo15G0002700 Spipo6G0038700 Spipo12G0007100 Spipo16G0007500
Spipo9G0057200 Spipo11G0032500 Spipo6G0074100 Spipo29G0010900 Spipo5G0072600 Spipo13G0025800 Spipo1G0019200 Spipo7G0050700 Spipo0G0135200 Spipo7G0013100 Spipo16G0006900 Spipo23G0031900 Spipo16G0009200 Spipo0G0190500 Spipo20G0035700 Spipo18G0026000 Spipo1G0007700 Spipo3G0029100 Spipo1G0027100 Spipo2G0125400 Spipo5G0029300 Spipo23G0039700 Spipo17G0013500 Spipo5G0035200 Spipo2G0085900
Spipo22G0008500 Spipo27G0014700 Spipo8G0039300 Spipo1G0121200 Spipo25G0009100 Spipo29G0011800 Spipo30G0001200 Spipo1G0044100 Spipo10G0045400 Spipo17G0023500 Spipo1G0038900 Spipo5G0004400 Spipo18G0031000 Spipo5G0035000 Spipo14G0054900 Spipo0G0179600 Spipo11G0019200 Spipo1G0035100 Spipo14G0001700 Spipo22G0040300 Spipo13G0019900 Spipo2G0001300 Spipo20G0014600 Spipo0G0163300 Spipo0G0063300
Spipo20G0017100 Spipo0G0111200 Spipo23G0044400 Spipo31G0013500 Spipo6G0034900 Spipo12G0000600 Spipo24G0023800 Spipo18G0011200 Spipo4G0062300 Spipo23G0037800 Spipo23G0028600 Spipo5G0053000 Spipo8G0047400 Spipo17G0046200 Spipo4G0070700 Spipo27G0007800 Spipo26G0008500 Spipo3G0101100 Spipo16G0026700 Spipo12G0012400 Spipo6G0020300 Spipo20G0025800 Spipo5G0024900 Spipo0G0157300 Spipo12G0012100
Spipo2G0040500 Spipo13G0039100 Spipo3G0008000 Spipo10G0006600 Spipo16G0016500 Spipo17G0026100 Spipo13G0041100 Spipo3G0103200 Spipo0G0013500 Spipo3G0048500 Spipo18G0007100 Spipo14G0010100 Spipo2G0055600 Spipo12G0065900 Spipo5G0024400 Spipo22G0014800 Spipo10G0048700 Spipo5G0062600 Spipo17G0021500 Spipo22G0044500 Spipo4G0052700 Spipo21G0017100 Spipo4G0107400 Spipo0G0048100 Spipo25G0014700
Spipo5G0032200 Spipo0G0040200 Spipo26G0014400 Spipo24G0001200 Spipo11G0055100 Spipo6G0034000 Spipo14G0058100 Spipo14G0011800 Spipo19G0014400 Spipo15G0004200 Spipo22G0027300 Spipo5G0064600 Spipo6G0076100 Spipo12G0029700 Spipo4G0002500 Spipo0G0064800 Spipo11G0024700 Spipo7G0027800 Spipo0G0135500 Spipo18G0033700 Spipo16G0051000 Spipo30G0013800 Spipo4G0047300 Spipo1G0075400 Spipo32G0005100
Spipo4G0055200 Spipo3G0010900 Spipo24G0000600 Spipo5G0047500 Spipo24G0030900 Spipo28G0018700 Spipo9G0008800 Spipo15G0043100 Spipo17G0039200 Spipo0G0165300 Spipo0G0146500 Spipo7G0021800 Spipo0G0164600 Spipo18G0019500 Spipo3G0035300 Spipo12G0024100 Spipo2G0124700 Spipo6G0021300 Spipo30G0001600 Spipo15G0005700 Spipo1G0006000 Spipo17G0028500 Spipo3G0053400 Spipo17G0016600 Spipo2G0045900
Spipo0G0022800 Spipo19G0016600 Spipo12G0052900 Spipo0G0119700 Spipo8G0014500 Spipo15G0027800 Spipo12G0005800 Spipo13G0029000 Spipo4G0008200 Spipo6G0016900 Spipo2G0027700 Spipo5G0001100 Spipo2G0018200 Spipo23G0013400 Spipo24G0030200 Spipo0G0093400 Spipo23G0001100 Spipo22G0015200 Spipo11G0061500 Spipo22G0027100 Spipo22G0032700 Spipo0G0075500 Spipo17G0013600 Spipo5G0057100 Spipo32G0010700
Spipo23G0009400 Spipo6G0031300 Spipo7G0021400 Spipo1G0081900 Spipo6G0019600 Spipo21G0034700 Spipo20G0036300 Spipo0G0163900 Spipo30G0010500 Spipo0G0016100 Spipo15G0005300 Spipo29G0003000 Spipo2G0038300 Spipo0G0117400 Spipo1G0101000 Spipo13G0001700 Spipo10G0053600 Spipo16G0049900 Spipo2G0066100 Spipo8G0011000 Spipo22G0001800 Spipo21G0027400 Spipo11G0027900 Spipo11G0048900 Spipo9G0045500
Spipo4G0056100 Spipo6G0031800 Spipo7G0022100 Spipo1G0008500 Spipo0G0132600 Spipo2G0048000 Spipo0G0104200 Spipo2G0020900 Spipo20G0037600 Spipo14G0043400 Spipo19G0006300 Spipo11G0059500 Spipo12G0034100 Spipo8G0069600 Spipo29G0008000 Spipo1G0047100 Spipo0G0051200 Spipo6G0069400 Spipo2G0102100 Spipo1G0013300 Spipo6G0011300 Spipo3G0109200 Spipo1G0095400 Spipo1G0092500 Spipo1G0046800
